Coenzyme metabolism > NAD/NADP biosynthesis > de-novo pathway > quinolinate phosphoribosyl transferase
Galdieria sulphuraria, MapMan bin assignment (Mercator4 X4, Ensembl Plants 39)

Identifier: 7.9.1.3
Parent bin: Coenzyme metabolism > NAD/NADP biosynthesis > de-novo pathway

Genes assigned to this bin (1):
- Gasu_34520 (bifunctional quinolinate phosphoribosyltransferase / phosphoglycerate kinase)
